L-lysine biosynthesis via DAP pathway in Limosilactobacillus secaliphilus

Class: Amino-acid biosynthesis. Proteins placed by automatic annotation (unreviewed entries).

Sub-pathway: (S)-tetrahydrodipicolinate from L-aspartate
Step 1 of 4: aspartate kinase (EC 2.7.2.4). Genes: IV45_GL001043 (A0A0R2I0C1)
  L-aspartate + ATP = 4-phospho-L-aspartate + ADP [RHEA:23776]
Step 3 of 4: 4-hydroxy-tetrahydrodipicolinate synthase (EC 4.3.3.7). Genes: dapA (IV45_GL000460, A0A0R2I130)
  L-aspartate 4-semialdehyde + pyruvate = (2S,4S)-4-hydroxy-2,3,4,5-tetrahydrodipicolinate + H2O + H(+) [RHEA:34171]
Step 4 of 4: 4-hydroxy-tetrahydrodipicolinate reductase (EC 1.17.1.8). Genes: dapB (IV45_GL000461, A0A0R2I100)
  (S)-2,3,4,5-tetrahydrodipicolinate + NADP(+) + H2O = (2S,4S)-4-hydroxy-2,3,4,5-tetrahydrodipicolinate + NADPH + H(+) [RHEA:35331]
  (S)-2,3,4,5-tetrahydrodipicolinate + NAD(+) + H2O = (2S,4S)-4-hydroxy-2,3,4,5-tetrahydrodipicolinate + NADH + H(+) [RHEA:35323]

Sub-pathway: LL-2,6-diaminopimelate from (S)-tetrahydrodipicolinate (acetylase route)
Step 1 of 3: tetrahydrodipicolinate N-acetyltransferase (EC 2.3.1.89). Genes: dapH (IV45_GL000458, A0A0R2I0Z6)
  (S)-2,3,4,5-tetrahydrodipicolinate + acetyl-CoA + H2O = L-2-acetamido-6-oxoheptanedioate + CoA [RHEA:13085]
Step 3 of 3: N-acetyldiaminopimelate deacetylase (EC 3.5.1.47). Genes: IV45_GL000459 (A0A0R2I0Z8)
  N-acetyl-(2S,6S)-2,6-diaminopimelate + H2O = (2S,6S)-2,6-diaminopimelate + acetate [RHEA:20405]

Sub-pathway: LL-2,6-diaminopimelate from (S)-tetrahydrodipicolinate (succinylase route)
Step 3 of 3: succinyl-diaminopimelate desuccinylase (EC 3.5.1.18). Genes: IV45_GL001060 (A0A0R2I0J1), IV45_GL000834 (A0A0R2I912)
  N-succinyl-(2S,6S)-2,6-diaminopimelate + H2O = (2S,6S)-2,6-diaminopimelate + succinate [RHEA:22608]

Sub-pathway: DL-2,6-diaminopimelate from LL-2,6-diaminopimelate
Step 1 of 1: diaminopimelate epimerase (EC 5.1.1.7). Genes: dapF (IV45_GL000456, A0A0R2IBF5)
  (2S,6S)-2,6-diaminopimelate = meso-2,6-diaminopimelate [RHEA:15393]

Sub-pathway: L-lysine from DL-2,6-diaminopimelate
Step 1 of 1: diaminopimelate decarboxylase (EC 4.1.1.20). Genes: lysA (IV45_GL000457, A0A0R2I229)
  meso-2,6-diaminopimelate + H(+) = L-lysine + CO2 [RHEA:15101]
